Organism: Homo sapiens
Modification: phosphorylation
Evidence: text mining, prediction, high-throughput screens or automatic expansion of pathway diagrams; not curated as such by hand; the effect may be indirect

Proteins and sites reported downstream:
FLT3: Tyr591 [KEA; PMID 17570479]
MITF: Ser180 [REACH; PMID 30192940]
PDGFRB: Tyr740 [KEA; PMID 17570479]
XKR5: Tyr369 [REACH; PMID 29910466]; Tyr487 [REACH; PMID 29910466]; Tyr543 [REACH; PMID 29910466]

Upstream protein: KIT
Protein name: Mast/stem cell growth factor receptor Kit